L-proline biosynthesis in Nocardiopsis flavescens

Class: Amino-acid biosynthesis. Proteins placed by automatic annotation (unreviewed entries).

Sub-pathway: L-glutamate 5-semialdehyde from L-glutamate
Step 1 of 2: glutamate 5-kinase (EC 2.7.2.11). Genes: proB (SAMN05421803_110213, A0A1M6MTV2)
  L-glutamate + ATP = L-glutamyl 5-phosphate + ADP [RHEA:14877]
Step 2 of 2: glutamate-5-semialdehyde dehydrogenase (EC 1.2.1.41). Genes: proA (SAMN05421803_110206, A0A1M6MTB3)
  L-glutamate 5-semialdehyde + phosphate + NADP(+) = L-glutamyl 5-phosphate + NADPH + H(+) [RHEA:19541]

Sub-pathway: L-proline from L-glutamate 5-semialdehyde
Step 1 of 1: pyrroline-5-carboxylate reductase (EC 1.5.1.2). Genes: proC (SAMN05421803_12411, A0A1M6TLE8)
  L-proline + NADP(+) = (S)-1-pyrroline-5-carboxylate + NADPH + 2 H(+) [RHEA:14109]
  L-proline + NAD(+) = (S)-1-pyrroline-5-carboxylate + NADH + 2 H(+) [RHEA:14105]

Not placed at a step:
Other members. Genes: SAMN05421803_102146 (A0A1M6E4H8)
